CMP-3-deoxy-D-manno-octulosonate biosynthesis in Tannerella sp. oral taxon BU063 isolate Cell 6/7/9

Class: Nucleotide-sugar biosynthesis. Proteins placed by automatic annotation (unreviewed entries).

Sub-pathway: CMP-3-deoxy-D-manno-octulosonate from 3-deoxy-D-manno-octulosonate and CTP
Step 1 of 1: 3-deoxy-manno-octulosonate cytidylyltransferase (EC 2.7.7.38). Genes: kdsB (T231_09375, W2CSH6)
  3-deoxy-alpha-D-manno-oct-2-ulosonate + CTP = CMP-3-deoxy-beta-D-manno-octulosonate + diphosphate [RHEA:23448]
